Pathway: RNA degradation - Leishmania braziliensis
KEGG pathway lbz03018
Organism: Leishmania braziliensis (Eukaryotes > Protists > Euglenozoa > Kinetoplasts)
Projected from a reference pathway through KEGG orthologs, so not all of it need apply to this organism.
Class: Genetic Information Processing > Folding, sorting and degradation

The correct processing, quality control and turnover of cellular RNA molecules are critical to many aspects in the expression of genetic information. In eukaryotes, two major pathways of mRNA decay exist and both pathways are initiated by poly(A) shortening of the mRNA. In the 5' to 3' pathway, this is followed by decapping which then permits the 5' to 3' exonucleolytic degradation of transcripts. In the 3' to 5' pathway, the exosome, a large multisubunit complex, plays a key role. The exosome exists in archaeal cells, too. In bacteria, endoribonuclease E, a key enzyme involved in RNA decay and processing, organizes a protein complex called degradosome. RNase E or R interacts with the phosphate-dependent exoribonuclease polynucleotide phosphorylase, DEAD-box helicases, and additional factors in the RNA-degrading complex.

[Interactions and regulation (reference wiring, genes placed by orthology)]
Key: -> activation, -| inhibition, => induced expression, =| repressed expression, --- binding, -+- dissociation, ..> indirect effect, -/- lost interaction, ... state change.
LBRM_30_0260 [PAN2] --- LBRM_32_0810 [PAN3]
PABP1 -> LBRM_32_0810 [PAN3] (binding/association)
PABP1 -> LBRM_22_1540 [CNOT7_8]

[Genes]
LBRM_23_1670: putative Csl4p homologue [K07573]
LBRM_14_0010: putative exosome complex exonuclease [K03679]
LBRM_04_0170: putative exosome complex exonuclease RRP40 [K03681]
LBRM_35_5140: putative exosome-associated protein 4 [K12587]
LBRM_35_3240: putative exosome complex exonuclease rrp41 [K11600]
LBRM_22_1490: putative exosome complex exonuclease RRP45 homolog [K03678]
LBRM_28_0340: putative rrp44p homologue [K12585; EC 3.1.13.-]
LBRM_20_2660: putative exosome subunit rrp6p homologue [K12591; EC 3.1.13.-]
LBRM_35_3220: putative ATP-dependent RNA helicase [K12598; EC 5.6.2.6]
LBRM_21_0890: conserved hypothetical protein [K12604]
LBRM_25_1400: conserved hypothetical protein [K12580]
LBRM_22_1540: putative CCR4 associated factor [K12581]
LBRM_20_4010: cell differentiation protein-like protein [K12606]
LBRM_30_1450: putative ABC transporter [K12608]
LBRM_35_6680: conserved hypothetical protein [K01148; EC 3.1.13.4]
PABP1 (LBRM_34_4980): putative polyadenylate-binding protein 1 [K13126]
LBRM_30_0260: putative ubiquitin hydrolase [K12571; EC 3.1.13.4]
LBRM_32_0810: conserved hypothetical protein [K12572]
LBRM_06_0240: putative 5'-3' exonuclease [K12618; EC 3.1.13.-]
LBRM_23_0600: putative 5'-3' exonuclease XRNC [K12619; EC 3.1.13.-]
LBRM_35_1980: putative exoribonuclease 2 [K12619; EC 3.1.13.-]
LBRM_32_0800: U6 snRNA-associated Sm-like protein LSm4p [K12623]
LBRM_26_0020: putative Lsm7p protein [K12626]
ENOL (LBRM_14_1320): enolase [K01689; EC 4.2.1.11]
ENOL (LBRM_14_1330): enolase [K01689; EC 4.2.1.11]
LBRM_32_4000: putative enolase [K01689; EC 4.2.1.11]
LBRM_29_2480: ATP-dependent phosphofructokinase [K00850; EC 2.7.1.11]
LBRM_30_2410: putative heat shock 70-related protein 1,mitochondrial precursor [K04043]
LBRM_30_2420: putative heat shock 70-related protein 1,mitochondrial precursor [K04043]
LBRM_30_2430: putative heat shock 70-related protein 1,mitochondrial precursor [K04043]
LBRM_30_2440: putative heat shock 70-related protein 1,mitochondrial precursor [K04043]
LBRM_32_2030: putative chaperonin HSP60, mitochondrial precursor [K04077; EC 5.6.1.7]
LBRM_35_2240: chaperonin HSP60, mitochondrial precursor [K04077; EC 5.6.1.7]
LBRM_35_2250: chaperonin HSP60, mitochondrial precursor [K04077; EC 5.6.1.7]

[Related pathways]
mRNA surveillance pathway
